Dimethylallyl diphosphate biosynthesis in Qipengyuania marisflavi

Class: Isoprenoid biosynthesis. Proteins placed by automatic annotation (unreviewed entries).

Sub-pathway: dimethylallyl diphosphate from (2E)-4-hydroxy-3-methylbutenyl diphosphate
Step 1 of 1: 4-hydroxy-3-methylbut-2-enyl diphosphate reductase (EC 1.17.7.4). Genes: ispH (FEV51_05040, A0A5S3P6L6)
  dimethylallyl diphosphate + 2 oxidized [2Fe-2S]-[ferredoxin] + H2O = (2E)-4-hydroxy-3-methylbut-2-enyl diphosphate + 2 reduced [2Fe-2S]-[ferredoxin] + 2 H(+) [RHEA:24825]
  isopentenyl diphosphate + 2 oxidized [2Fe-2S]-[ferredoxin] + H2O = (2E)-4-hydroxy-3-methylbut-2-enyl diphosphate + 2 reduced [2Fe-2S]-[ferredoxin] + 2 H(+) [RHEA:24488]
